1,4-dihydroxy-2-naphthoate biosynthesis in Candidatus Hydrogenisulfobacillus filiaventi

Class: Quinol/quinone metabolism. Proteins placed by automatic annotation (unreviewed entries).

Sub-pathway: 1,4-dihydroxy-2-naphthoate from chorismate
Step 2 of 7: 2-succinyl-5-enolpyruvyl-6-hydroxy-3-cyclohexene-1-carboxylic-acid synthase (EC 2.2.1.9). Genes: menD (R50_0753, A0A6F8ZF86)
  isochorismate + 2-oxoglutarate + H(+) = 5-enolpyruvoyl-6-hydroxy-2-succinyl-cyclohex-3-ene-1-carboxylate + CO2 [RHEA:25593]
Step 3 of 7: 2-succinyl-6-hydroxy-2,4-cyclohexadiene-1-carboxylate synthase (EC 4.2.99.20). Genes: menH (R50_0754, A0A6F8ZF12)
  5-enolpyruvoyl-6-hydroxy-2-succinyl-cyclohex-3-ene-1-carboxylate = (1R,6R)-6-hydroxy-2-succinyl-cyclohexa-2,4-diene-1-carboxylate + pyruvate [RHEA:25597]
Step 5 of 7: o-succinylbenzoate--CoA ligase (EC 6.2.1.26). Genes: menE (R50_0750, A0A6F8ZE24)
  2-succinylbenzoate + ATP + CoA = 2-succinylbenzoyl-CoA + AMP + diphosphate [RHEA:17009]
Step 6 of 7: 1,4-dihydroxy-2-naphthoyl-CoA synthase (EC 4.1.3.36). Genes: menB (R50_0749, A0A6F8ZES7)
  2-succinylbenzoyl-CoA + H(+) = 1,4-dihydroxy-2-naphthoyl-CoA + H2O [RHEA:26562]

Not placed at a step:
Other members. Genes: menC (R50_0114, A0A6F8ZD85)
